Organism: Oryza punctata
Source: PlantRegMap (part 1 of 7)
Method: promoter scan with the factor's binding motif, no further support

Genes with the motif in their promoter (13680):
COQ3, COQ5, CYN, EFTS, EIF6, EPlOPUG00000000005, EPlOPUG00000000014, EPlOPUG00000000021, EPlOPUG00000000023, EPlOPUG00000000037, EPlOPUG00000000045, EPlOPUG00000000053, EPlOPUG00000000062, EPlOPUG00000000067, EPlOPUG00000000068, EPlOPUG00000000069, EPlOPUG00000000131, EPlOPUG00000000161, EPlOPUG00000000162, EPlOPUG00000000170, EPlOPUG00000000190, EPlOPUG00000000197, EPlOPUG00000000198, EPlOPUG00000000204, EPlOPUG00000000205,
EPlOPUG00000000206, EPlOPUG00000000219, EPlOPUG00000000231, EPlOPUG00000000242, EPlOPUG00000000243, EPlOPUG00000000255, EPlOPUG00000000279, EPlOPUG00000000280, EPlOPUG00000000290, EPlOPUG00000000317, EPlOPUG00000000329, EPlOPUG00000000348, EPlOPUG00000000351, EPlOPUG00000000377, EPlOPUG00000000378, EPlOPUG00000000386, EPlOPUG00000000433, EPlOPUG00000000437, EPlOPUG00000000438, EPlOPUG00000000441, EPlOPUG00000000442, EPlOPUG00000000445, EPlOPUG00000000467, EPlOPUG00000000470, EPlOPUG00000000491,
EPlOPUG00000000496, EPlOPUG00000000536, EPlOPUG00000000540, EPlOPUG00000000542, EPlOPUG00000000543, EPlOPUG00000000545, EPlOPUG00000000546, EPlOPUG00000000558, EPlOPUG00000000597, EPlOPUG00000000598, EPlOPUG00000000599, EPlOPUG00000000602, EPlOPUG00000000616, EPlOPUG00000000618, EPlOPUG00000000619, EPlOPUG00000000620, EPlOPUG00000000625, EPlOPUG00000000642, EPlOPUG00000000643, EPlOPUG00000000650, EPlOPUG00000000654, EPlOPUG00000000655, EPlOPUG00000000656, EPlOPUG00000000667, EPlOPUG00000000674,
EPlOPUG00000000675, EPlOPUG00000000680, EPlOPUG00000000705, EPlOPUG00000000714, EPlOPUG00000000715, EPlOPUG00000000716, EPlOPUG00000000741, EPlOPUG00000000763, EPlOPUG00000000770, EPlOPUG00000000788, EPlOPUG00000000824, EPlOPUG00000000863, EPlOPUG00000000864, EPlOPUG00000000889, EPlOPUG00000000890, EPlOPUG00000000891, EPlOPUG00000000904, EPlOPUG00000000905, EPlOPUG00000000914, EPlOPUG00000000915, EPlOPUG00000000926, EPlOPUG00000000930, EPlOPUG00000000931, EPlOPUG00000000943, EPlOPUG00000000966,
EPlOPUG00000000969, EPlOPUG00000000971, EPlOPUG00000000974, EPlOPUG00000000991, EPlOPUG00000000992, EPlOPUG00000000993, EPlOPUG00000001004, EPlOPUG00000001045, EPlOPUG00000001082, EPlOPUG00000001087, EPlOPUG00000001095, EPlOPUG00000001096, EPlOPUG00000001098, EPlOPUG00000001103, EPlOPUG00000001106, EPlOPUG00000001111, EPlOPUG00000001119, EPlOPUG00000001132, EPlOPUG00000001156, EPlOPUG00000001158, EPlOPUG00000001172, EPlOPUG00000001196, EPlOPUG00000001216, EPlOPUG00000001221, EPlOPUG00000001234,
EPlOPUG00000001237, EPlOPUG00000001238, EPlOPUG00000001246, EPlOPUG00000001258, EPlOPUG00000001259, EPlOPUG00000001266, EPlOPUG00000001277, EPlOPUG00000001296, EPlOPUG00000001306, EPlOPUG00000001315, EPlOPUG00000001317, EPlOPUG00000001323, EPlOPUG00000001336, EPlOPUG00000001354, EPlOPUG00000001364, EPlOPUG00000001389, EPlOPUG00000001394, EPlOPUG00000001413, EPlOPUG00000001437, EPlOPUG00000001452, EPlOPUG00000001453, EPlOPUG00000001454, EPlOPUG00000001456, EPlOPUG00000001483, EPlOPUG00000001485,
EPlOPUG00000001489, EPlOPUG00000001499, EPlOPUG00000001512, EPlOPUG00000001515, EPlOPUG00000001517, EPlOPUG00000001519, EPlOPUG00000001538, EPlOPUG00000001549, EPlOPUG00000001555, EPlOPUG00000001590, EPlOPUG00000001599, EPlOPUG00000001607, EPlOPUG00000001611, EPlOPUG00000001620, EPlOPUG00000001621, EPlOPUG00000001637, EPlOPUG00000001650, EPlOPUG00000001656, EPlOPUG00000001659, EPlOPUG00000001662, EPlOPUG00000001663, EPlOPUG00000001676, EPlOPUG00000001682, EPlOPUG00000001701, EPlOPUG00000001715,
EPlOPUG00000001717, EPlOPUG00000001755, EPlOPUG00000001758, EPlOPUG00000001767, EPlOPUG00000001771, EPlOPUG00000001775, EPlOPUG00000001781, EPlOPUG00000001825, EPlOPUG00000001850, EPlOPUG00000001858, EPlOPUG00000001868, EPlOPUG00000001878, EPlOPUG00000001888, EPlOPUG00000001895, EPlOPUG00000001912, EPlOPUG00000001917, EPlOPUG00000001980, EPlOPUG00000001989, EPlOPUG00000001990, EPlOPUG00000001991, EPlOPUG00000001996, EPlOPUG00000001998, EPlOPUG00000002002, EPlOPUG00000002016, EPlOPUG00000002017,
EPlOPUG00000002025, EPlOPUG00000002027, EPlOPUG00000002059, EPlOPUG00000002065, EPlOPUG00000002072, EPlOPUG00000002073, EPlOPUG00000002074, EPlOPUG00000002075, EPlOPUG00000002076, EPlOPUG00000002085, EPlOPUG00000002099, EPlOPUG00000002108, EPlOPUG00000002111, EPlOPUG00000002113, EPlOPUG00000002129, EPlOPUG00000002130, EPlOPUG00000002132, EPlOPUG00000002162, EPlOPUG00000002181, EPlOPUG00000002209, EPlOPUG00000002223, EPlOPUG00000002229, EPlOPUG00000002232, EPlOPUG00000002233, EPlOPUG00000002251,
EPlOPUG00000002260, EPlOPUG00000002263, EPlOPUG00000002272, EPlOPUG00000002274, EPlOPUG00000002292, EPlOPUG00000002348, EPlOPUG00000002381, EPlOPUG00000002391, EPlOPUG00000002394, EPlOPUG00000002440, EPlOPUG00000002441, EPlOPUG00000002443, EPlOPUG00000002462, EPlOPUG00000002463, EPlOPUG00000002468, EPlOPUG00000002469, EPlOPUG00000002470, EPlOPUG00000002484, EPlOPUG00000002504, EPlOPUG00000002505, EPlOPUG00000002507, EPlOPUG00000002511, EPlOPUG00000002521, EPlOPUG00000002539, EPlOPUG00000002540,
EPlOPUG00000002549, EPlOPUG00000002578, EPlOPUG00000002583, EPlOPUG00000002587, EPlOPUG00000002601, EPlOPUG00000002602, EPlOPUG00000002605, EPlOPUG00000002607, EPlOPUG00000002663, EPlOPUG00000002684, EPlOPUG00000002706, EPlOPUG00000002717, EPlOPUG00000002729, EPlOPUG00000002732, EPlOPUG00000002754, EPlOPUG00000002774, EPlOPUG00000002775, EPlOPUG00000002804, EPlOPUG00000002805, EPlOPUG00000002807, EPlOPUG00000002808, EPlOPUG00000002810, EPlOPUG00000002820, EPlOPUG00000002840, EPlOPUG00000002849,
EPlOPUG00000002851, EPlOPUG00000002854, EPlOPUG00000002859, EPlOPUG00000002863, EPlOPUG00000002892, EPlOPUG00000002899, EPlOPUG00000002910, EPlOPUG00000002933, EPlOPUG00000002940, EPlOPUG00000002941, EPlOPUG00000002957, EPlOPUG00000002964, EPlOPUG00000002971, EPlOPUG00000002974, EPlOPUG00000002975, EPlOPUG00000002985, EPlOPUG00000002987, EPlOPUG00000002993, EPlOPUG00000002997, EPlOPUG00000003000, EPlOPUG00000003014, EPlOPUG00000003027, EPlOPUG00000003037, EPlOPUG00000003044, EPlOPUG00000003048,
EPlOPUG00000003054, EPlOPUG00000003062, EPlOPUG00000003096, EPlOPUG00000003100, EPlOPUG00000003109, EPlOPUG00000003114, EPlOPUG00000003116, EPlOPUG00000003123, EPlOPUG00000003124, EPlOPUG00000003129, EPlOPUG00000003130, EPlOPUG00000003160, EPlOPUG00000003163, EPlOPUG00000003179, EPlOPUG00000003180, EPlOPUG00000003185, EPlOPUG00000003187, EPlOPUG00000003188, EPlOPUG00000003197, EPlOPUG00000003210, EPlOPUG00000003221, EPlOPUG00000003226, EPlOPUG00000003229, EPlOPUG00000003236, EPlOPUG00000003237,
EPlOPUG00000003247, EPlOPUG00000003258, EPlOPUG00000003270, EPlOPUG00000003276, EPlOPUG00000003282, EPlOPUG00000003287, EPlOPUG00000003295, EPlOPUG00000003300, EPlOPUG00000003318, EPlOPUG00000003331, EPlOPUG00000003338, EPlOPUG00000003343, EPlOPUG00000003344, EPlOPUG00000003358, EPlOPUG00000003369, EPlOPUG00000003370, EPlOPUG00000003375, EPlOPUG00000003398, EPlOPUG00000003430, EPlOPUG00000003439, EPlOPUG00000003449, EPlOPUG00000003462, EPlOPUG00000003471, EPlOPUG00000003482, EPlOPUG00000003483,
EPlOPUG00000003507, EPlOPUG00000003514, EPlOPUG00000003516, EPlOPUG00000003519, EPlOPUG00000003525, EPlOPUG00000003535, EPlOPUG00000003559, EPlOPUG00000003577, EPlOPUG00000003580, EPlOPUG00000003581, EPlOPUG00000003612, EPlOPUG00000003633, EPlOPUG00000003634, EPlOPUG00000003638, EPlOPUG00000003642, EPlOPUG00000003648, EPlOPUG00000003651, EPlOPUG00000003652, EPlOPUG00000003667, EPlOPUG00000003670, EPlOPUG00000003683, EPlOPUG00000003700, EPlOPUG00000003702, EPlOPUG00000003730, EPlOPUG00000003733,
EPlOPUG00000003735, EPlOPUG00000003749, EPlOPUG00000003777, EPlOPUG00000003778, EPlOPUG00000003792, EPlOPUG00000003804, EPlOPUG00000003807, EPlOPUG00000003826, EPlOPUG00000003833, EPlOPUG00000003855, EPlOPUG00000003863, EPlOPUG00000003877, EPlOPUG00000003891, EPlOPUG00000003913, EPlOPUG00000003919, EPlOPUG00000003938, EPlOPUG00000003940, EPlOPUG00000003941, EPlOPUG00000003944, EPlOPUG00000003948, EPlOPUG00000003949, EPlOPUG00000003969, EPlOPUG00000003970, EPlOPUG00000003971, EPlOPUG00000003973,
EPlOPUG00000003991, EPlOPUG00000004000, EPlOPUG00000004022, EPlOPUG00000004026, EPlOPUG00000004028, EPlOPUG00000004029, EPlOPUG00000004034, EPlOPUG00000004038, EPlOPUG00000004054, EPlOPUG00000004060, EPlOPUG00000004061, EPlOPUG00000004075, EPlOPUG00000004091, EPlOPUG00000004098, EPlOPUG00000004110, EPlOPUG00000004123, EPlOPUG00000004127, EPlOPUG00000004128, EPlOPUG00000004138, EPlOPUG00000004173, EPlOPUG00000004177, EPlOPUG00000004178, EPlOPUG00000004179, EPlOPUG00000004182, EPlOPUG00000004183,
EPlOPUG00000004199, EPlOPUG00000004200, EPlOPUG00000004245, EPlOPUG00000004246, EPlOPUG00000004247, EPlOPUG00000004248, EPlOPUG00000004249, EPlOPUG00000004297, EPlOPUG00000004300, EPlOPUG00000004341, EPlOPUG00000004342, EPlOPUG00000004362, EPlOPUG00000004365, EPlOPUG00000004366, EPlOPUG00000004367, EPlOPUG00000004370, EPlOPUG00000004385, EPlOPUG00000004390, EPlOPUG00000004403, EPlOPUG00000004405, EPlOPUG00000004423, EPlOPUG00000004496, EPlOPUG00000004502, EPlOPUG00000004504, EPlOPUG00000004505,
EPlOPUG00000004523, EPlOPUG00000004532, EPlOPUG00000004557, EPlOPUG00000004573, EPlOPUG00000004589, EPlOPUG00000004654, EPlOPUG00000004655, EPlOPUG00000004717, EPlOPUG00000004735, EPlOPUG00000004736, EPlOPUG00000004748, EPlOPUG00000004749, EPlOPUG00000004758, EPlOPUG00000004762, EPlOPUG00000004763, EPlOPUG00000004765, EPlOPUG00000004776, EPlOPUG00000004822, EPlOPUG00000004833, EPlOPUG00000004841, EPlOPUG00000004846, EPlOPUG00000004868, EPlOPUG00000004889, EPlOPUG00000004890, EPlOPUG00000004893,
EPlOPUG00000004900, EPlOPUG00000004907, EPlOPUG00000004923, EPlOPUG00000004928, EPlOPUG00000004937, EPlOPUG00000004963, EPlOPUG00000004965, EPlOPUG00000004966, EPlOPUG00000004967, EPlOPUG00000004987, EPlOPUG00000004991, EPlOPUG00000005005, EPlOPUG00000005036, EPlOPUG00000005051, EPlOPUG00000005063, EPlOPUG00000005092, EPlOPUG00000005098, EPlOPUG00000005100, EPlOPUG00000005110, EPlOPUG00000005111, EPlOPUG00000005114, EPlOPUG00000005120, EPlOPUG00000005126, EPlOPUG00000005127, EPlOPUG00000005148,
EPlOPUG00000005173, EPlOPUG00000005201, GATA, GATC, GCP2, LIP1, LIP1P, LSM4, LSM5, LSM8, MCM7, MED11, MED18, MED20, MED4, MED6, MENG, MLO, MOCS3, NBP35, OPUNC01G00080, OPUNC01G00090, OPUNC01G00100, OPUNC01G00120, OPUNC01G00150,
OPUNC01G00180, OPUNC01G00190, OPUNC01G00200, OPUNC01G00220, OPUNC01G00240, OPUNC01G00250, OPUNC01G00280, OPUNC01G00290, OPUNC01G00300, OPUNC01G00330, OPUNC01G00350, OPUNC01G00400, OPUNC01G00450, OPUNC01G00470, OPUNC01G00490, OPUNC01G00500, OPUNC01G00520, OPUNC01G00540, OPUNC01G00550, OPUNC01G00620, OPUNC01G00630, OPUNC01G00650, OPUNC01G00670, OPUNC01G00730, OPUNC01G00740,
OPUNC01G00750, OPUNC01G00760, OPUNC01G00780, OPUNC01G00790, OPUNC01G00810, OPUNC01G00840, OPUNC01G00980, OPUNC01G00990, OPUNC01G01010, OPUNC01G01020, OPUNC01G01060, OPUNC01G01080, OPUNC01G01110, OPUNC01G01120, OPUNC01G01130, OPUNC01G01170, OPUNC01G01200, OPUNC01G01210, OPUNC01G01220, OPUNC01G01250, OPUNC01G01280, OPUNC01G01330, OPUNC01G01340, OPUNC01G01350, OPUNC01G01360,
OPUNC01G01390, OPUNC01G01410, OPUNC01G01420, OPUNC01G01500, OPUNC01G01510, OPUNC01G01520, OPUNC01G01530, OPUNC01G01550, OPUNC01G01560, OPUNC01G01570, OPUNC01G01590, OPUNC01G01610, OPUNC01G01680, OPUNC01G01720, OPUNC01G01730, OPUNC01G01740, OPUNC01G01800, OPUNC01G01840, OPUNC01G01860, OPUNC01G01910, OPUNC01G01940, OPUNC01G02020, OPUNC01G02030, OPUNC01G02040, OPUNC01G02060,
OPUNC01G02090, OPUNC01G02100, OPUNC01G02170, OPUNC01G02190, OPUNC01G02210, OPUNC01G02220, OPUNC01G02280, OPUNC01G02290, OPUNC01G02310, OPUNC01G02320, OPUNC01G02360, OPUNC01G02370, OPUNC01G02410, OPUNC01G02420, OPUNC01G02430, OPUNC01G02550, OPUNC01G02580, OPUNC01G02610, OPUNC01G02620, OPUNC01G02650, OPUNC01G02670, OPUNC01G02680, OPUNC01G02690, OPUNC01G02700, OPUNC01G02720,
OPUNC01G02730, OPUNC01G02800, OPUNC01G02820, OPUNC01G02840, OPUNC01G02880, OPUNC01G02940, OPUNC01G02950, OPUNC01G02960, OPUNC01G02980, OPUNC01G02990, OPUNC01G03000, OPUNC01G03030, OPUNC01G03060, OPUNC01G03070, OPUNC01G03090, OPUNC01G03120, OPUNC01G03180, OPUNC01G03240, OPUNC01G03250, OPUNC01G03270, OPUNC01G03300, OPUNC01G03320, OPUNC01G03330, OPUNC01G03340, OPUNC01G03350,
OPUNC01G03370, OPUNC01G03380, OPUNC01G03390, OPUNC01G03400, OPUNC01G03420, OPUNC01G03430, OPUNC01G03440, OPUNC01G03470, OPUNC01G03540, OPUNC01G03580, OPUNC01G03620, OPUNC01G03660, OPUNC01G03740, OPUNC01G03750, OPUNC01G03760, OPUNC01G03790, OPUNC01G03850, OPUNC01G03890, OPUNC01G03900, OPUNC01G03910, OPUNC01G03920, OPUNC01G03930, OPUNC01G03940, OPUNC01G03960, OPUNC01G03970,
OPUNC01G04060, OPUNC01G04080, OPUNC01G04100, OPUNC01G04140, OPUNC01G04190, OPUNC01G04210, OPUNC01G04230, OPUNC01G04280, OPUNC01G04290, OPUNC01G04320, OPUNC01G04330, OPUNC01G04350, OPUNC01G04360, OPUNC01G04370, OPUNC01G04410, OPUNC01G04430, OPUNC01G04440, OPUNC01G04460, OPUNC01G04470, OPUNC01G04480, OPUNC01G04490, OPUNC01G04520, OPUNC01G04550, OPUNC01G04560, OPUNC01G04570,
OPUNC01G04580, OPUNC01G04590, OPUNC01G04600, OPUNC01G04610, OPUNC01G04630, OPUNC01G04670, OPUNC01G04680, OPUNC01G04710, OPUNC01G04730, OPUNC01G04740, OPUNC01G04750, OPUNC01G04780, OPUNC01G04790, OPUNC01G04820, OPUNC01G04840, OPUNC01G04860, OPUNC01G04870, OPUNC01G04920, OPUNC01G04980, OPUNC01G04990, OPUNC01G05020, OPUNC01G05030, OPUNC01G05040, OPUNC01G05050, OPUNC01G05070,
OPUNC01G05080, OPUNC01G05100, OPUNC01G05110, OPUNC01G05120, OPUNC01G05130, OPUNC01G05170, OPUNC01G05180, OPUNC01G05190, OPUNC01G05210, OPUNC01G05220, OPUNC01G05240, OPUNC01G05310, OPUNC01G05330, OPUNC01G05340, OPUNC01G05350, OPUNC01G05370, OPUNC01G05380, OPUNC01G05390, OPUNC01G05420, OPUNC01G05430, OPUNC01G05440, OPUNC01G05470, OPUNC01G05480, OPUNC01G05490, OPUNC01G05500,
OPUNC01G05520, OPUNC01G05530, OPUNC01G05540, OPUNC01G05560, OPUNC01G05570, OPUNC01G05590, OPUNC01G05620, OPUNC01G05640, OPUNC01G05660, OPUNC01G05670, OPUNC01G05690, OPUNC01G05730, OPUNC01G05760, OPUNC01G05800, OPUNC01G05830, OPUNC01G05850, OPUNC01G05870, OPUNC01G05890, OPUNC01G05900, OPUNC01G05910, OPUNC01G05920, OPUNC01G05930, OPUNC01G05940, OPUNC01G05950, OPUNC01G05960,
OPUNC01G06000, OPUNC01G06020, OPUNC01G06030, OPUNC01G06040, OPUNC01G06050, OPUNC01G06070, OPUNC01G06080, OPUNC01G06090, OPUNC01G06100, OPUNC01G06110, OPUNC01G06140, OPUNC01G06150, OPUNC01G06160, OPUNC01G06170, OPUNC01G06180, OPUNC01G06190, OPUNC01G06200, OPUNC01G06210, OPUNC01G06230, OPUNC01G06260, OPUNC01G06270, OPUNC01G06280, OPUNC01G06300, OPUNC01G06320, OPUNC01G06330,
OPUNC01G06380, OPUNC01G06390, OPUNC01G06400, OPUNC01G06410, OPUNC01G06420, OPUNC01G06440, OPUNC01G06490, OPUNC01G06520, OPUNC01G06530, OPUNC01G06540, OPUNC01G06560, OPUNC01G06570, OPUNC01G06600, OPUNC01G06610, OPUNC01G06620, OPUNC01G06690, OPUNC01G06720, OPUNC01G06760, OPUNC01G06790, OPUNC01G06800, OPUNC01G06830, OPUNC01G06840, OPUNC01G06850, OPUNC01G06880, OPUNC01G06890,
OPUNC01G06910, OPUNC01G06950, OPUNC01G06980, OPUNC01G07010, OPUNC01G07030, OPUNC01G07080, OPUNC01G07120, OPUNC01G07140, OPUNC01G07160, OPUNC01G07170, OPUNC01G07180, OPUNC01G07220, OPUNC01G07240, OPUNC01G07250, OPUNC01G07260, OPUNC01G07270, OPUNC01G07300, OPUNC01G07350, OPUNC01G07370, OPUNC01G07380, OPUNC01G07390, OPUNC01G07400, OPUNC01G07410, OPUNC01G07420, OPUNC01G07430,
OPUNC01G07440, OPUNC01G07580, OPUNC01G07590, OPUNC01G07600, OPUNC01G07610, OPUNC01G07620, OPUNC01G07630, OPUNC01G07650, OPUNC01G07670, OPUNC01G07680, OPUNC01G07700, OPUNC01G07740, OPUNC01G07760, OPUNC01G07770, OPUNC01G07780, OPUNC01G07790, OPUNC01G07820, OPUNC01G07850, OPUNC01G07870, OPUNC01G07880, OPUNC01G07890, OPUNC01G07910, OPUNC01G07920, OPUNC01G07930, OPUNC01G07950,
OPUNC01G07990, OPUNC01G08010, OPUNC01G08020, OPUNC01G08030, OPUNC01G08040, OPUNC01G08060, OPUNC01G08070, OPUNC01G08100, OPUNC01G08120, OPUNC01G08130, OPUNC01G08160, OPUNC01G08190, OPUNC01G08220, OPUNC01G08250, OPUNC01G08310, OPUNC01G08320, OPUNC01G08400, OPUNC01G08410, OPUNC01G08420, OPUNC01G08490, OPUNC01G08500, OPUNC01G08520, OPUNC01G08530, OPUNC01G08560, OPUNC01G08620,
OPUNC01G08660, OPUNC01G08670, OPUNC01G08690, OPUNC01G08700, OPUNC01G08720, OPUNC01G08730, OPUNC01G08740, OPUNC01G08750, OPUNC01G08780, OPUNC01G08820, OPUNC01G08830, OPUNC01G08850, OPUNC01G08860, OPUNC01G08890, OPUNC01G08900, OPUNC01G08910, OPUNC01G08930, OPUNC01G08940, OPUNC01G08950, OPUNC01G08960, OPUNC01G08970, OPUNC01G08980, OPUNC01G08990, OPUNC01G09010, OPUNC01G09020,
OPUNC01G09030, OPUNC01G09100, OPUNC01G09150, OPUNC01G09170, OPUNC01G09190, OPUNC01G09200, OPUNC01G09220, OPUNC01G09230, OPUNC01G09240, OPUNC01G09290, OPUNC01G09310, OPUNC01G09340, OPUNC01G09380, OPUNC01G09400, OPUNC01G09440, OPUNC01G09450, OPUNC01G09460, OPUNC01G09470, OPUNC01G09490, OPUNC01G09510, OPUNC01G09530, OPUNC01G09570, OPUNC01G09580, OPUNC01G09600, OPUNC01G09630,
OPUNC01G09640, OPUNC01G09740, OPUNC01G09750, OPUNC01G09760, OPUNC01G09780, OPUNC01G09800, OPUNC01G09810, OPUNC01G09820, OPUNC01G09870, OPUNC01G09880, OPUNC01G09890, OPUNC01G09900, OPUNC01G09950, OPUNC01G09970, OPUNC01G10030, OPUNC01G10040, OPUNC01G10050, OPUNC01G10090, OPUNC01G10100, OPUNC01G10110, OPUNC01G10160, OPUNC01G10170, OPUNC01G10190, OPUNC01G10200, OPUNC01G10210,
OPUNC01G10220, OPUNC01G10230, OPUNC01G10240, OPUNC01G10250, OPUNC01G10310, OPUNC01G10320, OPUNC01G10340, OPUNC01G10370, OPUNC01G10380, OPUNC01G10400, OPUNC01G10410, OPUNC01G10430, OPUNC01G10450, OPUNC01G10460, OPUNC01G10480, OPUNC01G10490, OPUNC01G10500, OPUNC01G10510, OPUNC01G10520, OPUNC01G10530, OPUNC01G10540, OPUNC01G10560, OPUNC01G10620, OPUNC01G10650, OPUNC01G10670,
OPUNC01G10700, OPUNC01G10720, OPUNC01G10740, OPUNC01G10750, OPUNC01G10770, OPUNC01G10790, OPUNC01G10810, OPUNC01G10820, OPUNC01G10830, OPUNC01G10840, OPUNC01G10850, OPUNC01G10880, OPUNC01G10890, OPUNC01G10920, OPUNC01G10960, OPUNC01G10970, OPUNC01G10980, OPUNC01G10990, OPUNC01G11010, OPUNC01G11020, OPUNC01G11030, OPUNC01G11040, OPUNC01G11050, OPUNC01G11060, OPUNC01G11080,
OPUNC01G11090, OPUNC01G11100, OPUNC01G11110, OPUNC01G11120, OPUNC01G11190, OPUNC01G11210, OPUNC01G11220, OPUNC01G11230, OPUNC01G11260, OPUNC01G11270, OPUNC01G11350, OPUNC01G11370, OPUNC01G11380, OPUNC01G11450, OPUNC01G11460, OPUNC01G11500, OPUNC01G11520, OPUNC01G11530, OPUNC01G11560, OPUNC01G11580, OPUNC01G11590, OPUNC01G11620, OPUNC01G11640, OPUNC01G11680, OPUNC01G11760,
OPUNC01G11770, OPUNC01G11780, OPUNC01G11810, OPUNC01G11830, OPUNC01G11860, OPUNC01G11880, OPUNC01G11940, OPUNC01G12000, OPUNC01G12090, OPUNC01G12130, OPUNC01G12170, OPUNC01G12200, OPUNC01G12250, OPUNC01G12260, OPUNC01G12300, OPUNC01G12350, OPUNC01G12370, OPUNC01G12420, OPUNC01G12470, OPUNC01G12540, OPUNC01G12550, OPUNC01G12570, OPUNC01G12620, OPUNC01G12670, OPUNC01G12700,
OPUNC01G12710, OPUNC01G12720, OPUNC01G12730, OPUNC01G12780, OPUNC01G12800, OPUNC01G12860, OPUNC01G12910, OPUNC01G12920, OPUNC01G12930, OPUNC01G13040, OPUNC01G13050, OPUNC01G13130, OPUNC01G13150, OPUNC01G13170, OPUNC01G13200, OPUNC01G13210, OPUNC01G13260, OPUNC01G13290, OPUNC01G13300, OPUNC01G13370, OPUNC01G13380, OPUNC01G13400, OPUNC01G13410, OPUNC01G13430, OPUNC01G13460,
OPUNC01G13470, OPUNC01G13510, OPUNC01G13520, OPUNC01G13540, OPUNC01G13550, OPUNC01G13600, OPUNC01G13610, OPUNC01G13620, OPUNC01G13690, OPUNC01G13750, OPUNC01G13800, OPUNC01G13820, OPUNC01G13840, OPUNC01G13880, OPUNC01G13890, OPUNC01G13900, OPUNC01G13910, OPUNC01G13950, OPUNC01G14000, OPUNC01G14070, OPUNC01G14130, OPUNC01G14170, OPUNC01G14200, OPUNC01G14240, OPUNC01G14390,
OPUNC01G14420, OPUNC01G14460, OPUNC01G14510, OPUNC01G14560, OPUNC01G14600, OPUNC01G14610, OPUNC01G14670, OPUNC01G14680, OPUNC01G14710, OPUNC01G14720, OPUNC01G14750, OPUNC01G14770, OPUNC01G14780, OPUNC01G14820, OPUNC01G14830, OPUNC01G14850, OPUNC01G14870, OPUNC01G14880, OPUNC01G14980, OPUNC01G15010, OPUNC01G15050, OPUNC01G15070, OPUNC01G15080, OPUNC01G15090, OPUNC01G15110,
OPUNC01G15120, OPUNC01G15150, OPUNC01G15200, OPUNC01G15220, OPUNC01G15230, OPUNC01G15240, OPUNC01G15260, OPUNC01G15320, OPUNC01G15340, OPUNC01G15360, OPUNC01G15380, OPUNC01G15410, OPUNC01G15450, OPUNC01G15500, OPUNC01G15510, OPUNC01G15530, OPUNC01G15550, OPUNC01G15700, OPUNC01G15740, OPUNC01G15750, OPUNC01G15800, OPUNC01G15820, OPUNC01G15830, OPUNC01G15880, OPUNC01G15940,
OPUNC01G16000, OPUNC01G16020, OPUNC01G16110, OPUNC01G16130, OPUNC01G16140, OPUNC01G16160, OPUNC01G16190, OPUNC01G16220, OPUNC01G16230, OPUNC01G16240, OPUNC01G16270, OPUNC01G16310, OPUNC01G16340, OPUNC01G16360, OPUNC01G16420, OPUNC01G16440, OPUNC01G16460, OPUNC01G16500, OPUNC01G16590, OPUNC01G16620, OPUNC01G16670, OPUNC01G16680, OPUNC01G16710, OPUNC01G16730, OPUNC01G16760,
OPUNC01G16790, OPUNC01G16810, OPUNC01G16820, OPUNC01G16900, OPUNC01G16940, OPUNC01G16970, OPUNC01G16980, OPUNC01G16990, OPUNC01G17020, OPUNC01G17070, OPUNC01G17170, OPUNC01G17180, OPUNC01G17230, OPUNC01G17360, OPUNC01G17420, OPUNC01G17450, OPUNC01G17470, OPUNC01G17490, OPUNC01G17530, OPUNC01G17550, OPUNC01G17630, OPUNC01G17650, OPUNC01G17660, OPUNC01G17670, OPUNC01G17680,
OPUNC01G17690, OPUNC01G17770, OPUNC01G17780, OPUNC01G17800, OPUNC01G17900, OPUNC01G17930, OPUNC01G17970, OPUNC01G17980, OPUNC01G17990, OPUNC01G18040, OPUNC01G18060, OPUNC01G18070, OPUNC01G18080, OPUNC01G18090, OPUNC01G18100, OPUNC01G18130, OPUNC01G18140, OPUNC01G18170, OPUNC01G18190, OPUNC01G18210, OPUNC01G18270, OPUNC01G18310, OPUNC01G18380, OPUNC01G18390, OPUNC01G18410,
OPUNC01G18460, OPUNC01G18520, OPUNC01G18690, OPUNC01G18700, OPUNC01G18710, OPUNC01G18740, OPUNC01G18760, OPUNC01G18770, OPUNC01G18780, OPUNC01G18810, OPUNC01G18840, OPUNC01G18850, OPUNC01G18870, OPUNC01G18880, OPUNC01G18950, OPUNC01G18970, OPUNC01G18980, OPUNC01G19000, OPUNC01G19030, OPUNC01G19040, OPUNC01G19060, OPUNC01G19070, OPUNC01G19080, OPUNC01G19090, OPUNC01G19110,
OPUNC01G19140, OPUNC01G19180, OPUNC01G19210, OPUNC01G19220, OPUNC01G19230, OPUNC01G19260, OPUNC01G19270, OPUNC01G19310, OPUNC01G19320, OPUNC01G19340, OPUNC01G19350, OPUNC01G19380, OPUNC01G19390, OPUNC01G19400, OPUNC01G19420, OPUNC01G19430, OPUNC01G19440, OPUNC01G19450, OPUNC01G19460, OPUNC01G19480, OPUNC01G19490, OPUNC01G19510, OPUNC01G19520, OPUNC01G19540, OPUNC01G19550,
OPUNC01G19610, OPUNC01G19660, OPUNC01G19690, OPUNC01G19760, OPUNC01G19830, OPUNC01G19840, OPUNC01G19850, OPUNC01G19870, OPUNC01G19890, OPUNC01G19900, OPUNC01G19910, OPUNC01G20020, OPUNC01G20030, OPUNC01G20040, OPUNC01G20070, OPUNC01G20080, OPUNC01G20100, OPUNC01G20110, OPUNC01G20170, OPUNC01G20180, OPUNC01G20210, OPUNC01G20220, OPUNC01G20250, OPUNC01G20270, OPUNC01G20280,
OPUNC01G20300, OPUNC01G20310, OPUNC01G20320, OPUNC01G20340, OPUNC01G20390, OPUNC01G20440, OPUNC01G20460, OPUNC01G20500, OPUNC01G20520, OPUNC01G20530, OPUNC01G20540, OPUNC01G20570, OPUNC01G20580, OPUNC01G20590, OPUNC01G20610, OPUNC01G20630, OPUNC01G20640, OPUNC01G20680, OPUNC01G20690, OPUNC01G20770, OPUNC01G20840, OPUNC01G20850, OPUNC01G20880, OPUNC01G20900, OPUNC01G20930,
OPUNC01G20940, OPUNC01G21000, OPUNC01G21010, OPUNC01G21020, OPUNC01G21070, OPUNC01G21080, OPUNC01G21120, OPUNC01G21130, OPUNC01G21150, OPUNC01G21160, OPUNC01G21170, OPUNC01G21180, OPUNC01G21190, OPUNC01G21200, OPUNC01G21230, OPUNC01G21250, OPUNC01G21260, OPUNC01G21330, OPUNC01G21350, OPUNC01G21360, OPUNC01G21370, OPUNC01G21380, OPUNC01G21400, OPUNC01G21410, OPUNC01G21440,
OPUNC01G21510, OPUNC01G21520, OPUNC01G21530, OPUNC01G21540, OPUNC01G21560, OPUNC01G21620, OPUNC01G21680, OPUNC01G21790, OPUNC01G21800, OPUNC01G21820, OPUNC01G21860, OPUNC01G21870, OPUNC01G21880, OPUNC01G21900, OPUNC01G21990, OPUNC01G22160, OPUNC01G22180, OPUNC01G22190, OPUNC01G22220, OPUNC01G22260, OPUNC01G22300, OPUNC01G22310, OPUNC01G22330, OPUNC01G22340, OPUNC01G22350,
OPUNC01G22360, OPUNC01G22430, OPUNC01G22440, OPUNC01G22490, OPUNC01G22510, OPUNC01G22520, OPUNC01G22530, OPUNC01G22540, OPUNC01G22550, OPUNC01G22600, OPUNC01G22610, OPUNC01G22620, OPUNC01G22640, OPUNC01G22650, OPUNC01G22670, OPUNC01G22680, OPUNC01G22690, OPUNC01G22700, OPUNC01G22740, OPUNC01G22790, OPUNC01G22810, OPUNC01G22820, OPUNC01G22830, OPUNC01G22840, OPUNC01G22860,
OPUNC01G22870, OPUNC01G22880, OPUNC01G22910, OPUNC01G22920, OPUNC01G22950, OPUNC01G22960, OPUNC01G22970, OPUNC01G22980, OPUNC01G23010, OPUNC01G23020, OPUNC01G23030, OPUNC01G23050, OPUNC01G23110, OPUNC01G23140, OPUNC01G23180, OPUNC01G23200, OPUNC01G23210, OPUNC01G23240, OPUNC01G23250, OPUNC01G23290, OPUNC01G23310, OPUNC01G23320, OPUNC01G23340, OPUNC01G23370, OPUNC01G23390,
OPUNC01G23480, OPUNC01G23500, OPUNC01G23510, OPUNC01G23520, OPUNC01G23670, OPUNC01G23720, OPUNC01G23800, OPUNC01G23820, OPUNC01G23870, OPUNC01G23880, OPUNC01G23920, OPUNC01G23970, OPUNC01G24040, OPUNC01G24070, OPUNC01G24080, OPUNC01G24100, OPUNC01G24120, OPUNC01G24240, OPUNC01G24280, OPUNC01G24330, OPUNC01G24400, OPUNC01G24440, OPUNC01G24470, OPUNC01G24500, OPUNC01G24550,
OPUNC01G24580, OPUNC01G24600, OPUNC01G24620, OPUNC01G24660, OPUNC01G24670, OPUNC01G24680, OPUNC01G24740, OPUNC01G24780, OPUNC01G24810, OPUNC01G24830, OPUNC01G25000, OPUNC01G25050, OPUNC01G25080, OPUNC01G25090, OPUNC01G25190, OPUNC01G25200, OPUNC01G25230, OPUNC01G25270, OPUNC01G25300, OPUNC01G25320, OPUNC01G25330, OPUNC01G25360, OPUNC01G25380, OPUNC01G25420, OPUNC01G25430,
OPUNC01G25440, OPUNC01G25500, OPUNC01G25520, OPUNC01G25530, OPUNC01G25580, OPUNC01G25590, OPUNC01G25600, OPUNC01G25630, OPUNC01G25640, OPUNC01G25650, OPUNC01G25690, OPUNC01G25710, OPUNC01G25780, OPUNC01G25800, OPUNC01G25830, OPUNC01G25850, OPUNC01G25900, OPUNC01G25930, OPUNC01G25940, OPUNC01G25960, OPUNC01G25970, OPUNC01G25980, OPUNC01G25990, OPUNC01G26000, OPUNC01G26020,
OPUNC01G26030, OPUNC01G26040, OPUNC01G26060, OPUNC01G26070, OPUNC01G26100, OPUNC01G26110, OPUNC01G26130, OPUNC01G26190, OPUNC01G26200, OPUNC01G26210, OPUNC01G26220, OPUNC01G26250, OPUNC01G26280, OPUNC01G26320, OPUNC01G26340, OPUNC01G26360, OPUNC01G26370, OPUNC01G26410, OPUNC01G26430, OPUNC01G26450, OPUNC01G26470, OPUNC01G26480, OPUNC01G26490, OPUNC01G26500, OPUNC01G26510,
OPUNC01G26520, OPUNC01G26530, OPUNC01G26550, OPUNC01G26580, OPUNC01G26610, OPUNC01G26630, OPUNC01G26640, OPUNC01G26660, OPUNC01G26690, OPUNC01G26720, OPUNC01G26750, OPUNC01G26780, OPUNC01G26790, OPUNC01G26810, OPUNC01G26820, OPUNC01G26850, OPUNC01G26860, OPUNC01G26910, OPUNC01G26940, OPUNC01G26950, OPUNC01G26970, OPUNC01G26990, OPUNC01G27010, OPUNC01G27040, OPUNC01G27060,
OPUNC01G27070, OPUNC01G27080, OPUNC01G27090, OPUNC01G27190, OPUNC01G27200, OPUNC01G27210, OPUNC01G27240, OPUNC01G27280, OPUNC01G27290, OPUNC01G27310, OPUNC01G27340, OPUNC01G27390, OPUNC01G27400, OPUNC01G27410, OPUNC01G27460, OPUNC01G27490, OPUNC01G27530, OPUNC01G27540, OPUNC01G27660, OPUNC01G27670, OPUNC01G27690, OPUNC01G27730, OPUNC01G27830, OPUNC01G27850, OPUNC01G27860,
OPUNC01G27870, OPUNC01G27880, OPUNC01G27990, OPUNC01G28020, OPUNC01G28030, OPUNC01G28090, OPUNC01G28120, OPUNC01G28140, OPUNC01G28170, OPUNC01G28270, OPUNC01G28340, OPUNC01G28350, OPUNC01G28370, OPUNC01G28430, OPUNC01G28440, OPUNC01G28460, OPUNC01G28490, OPUNC01G28500, OPUNC01G28510, OPUNC01G28520, OPUNC01G28550, OPUNC01G28620, OPUNC01G28650, OPUNC01G28700, OPUNC01G28720,
OPUNC01G28730, OPUNC01G28760, OPUNC01G28770, OPUNC01G28800, OPUNC01G28840, OPUNC01G28870, OPUNC01G28880, OPUNC01G28890, OPUNC01G28950, OPUNC01G28960, OPUNC01G28980, OPUNC01G28990, OPUNC01G29020, OPUNC01G29030, OPUNC01G29050, OPUNC01G29090, OPUNC01G29100, OPUNC01G29120, OPUNC01G29130, OPUNC01G29160, OPUNC01G29170, OPUNC01G29210, OPUNC01G29240, OPUNC01G29310, OPUNC01G29370,
OPUNC01G29390, OPUNC01G29400, OPUNC01G29420, OPUNC01G29430, OPUNC01G29440, OPUNC01G29450, OPUNC01G29460, OPUNC01G29530, OPUNC01G29540, OPUNC01G29630, OPUNC01G29640, OPUNC01G29710, OPUNC01G29720, OPUNC01G29740, OPUNC01G29750, OPUNC01G29790, OPUNC01G29820, OPUNC01G29840, OPUNC01G29900, OPUNC01G29920, OPUNC01G29930, OPUNC01G30030, OPUNC01G30050, OPUNC01G30110, OPUNC01G30120,
OPUNC01G30140, OPUNC01G30150, OPUNC01G30170, OPUNC01G30180, OPUNC01G30190, OPUNC01G30250, OPUNC01G30260, OPUNC01G30270, OPUNC01G30280, OPUNC01G30290, OPUNC01G30300, OPUNC01G30330, OPUNC01G30350, OPUNC01G30370, OPUNC01G30410, OPUNC01G30590, OPUNC01G30650, OPUNC01G30670, OPUNC01G30690, OPUNC01G30720, OPUNC01G30780, OPUNC01G30810, OPUNC01G30890, OPUNC01G30920, OPUNC01G30930,
OPUNC01G30940, OPUNC01G30950, OPUNC01G30960, OPUNC01G30990, OPUNC01G31020, OPUNC01G31030, OPUNC01G31060, OPUNC01G31100, OPUNC01G31110, OPUNC01G31160, OPUNC01G31170, OPUNC01G31190, OPUNC01G31200, OPUNC01G31210, OPUNC01G31220, OPUNC01G31230, OPUNC01G31250, OPUNC01G31260, OPUNC01G31310, OPUNC01G31320, OPUNC01G31330, OPUNC01G31380, OPUNC01G31400, OPUNC01G31410, OPUNC01G31420,
OPUNC01G31430, OPUNC01G31440, OPUNC01G31460, OPUNC01G31520, OPUNC01G31530, OPUNC01G31540, OPUNC01G31590, OPUNC01G31600, OPUNC01G31640, OPUNC01G31670, OPUNC01G31690, OPUNC01G31700, OPUNC01G31720, OPUNC01G31730, OPUNC01G31820, OPUNC01G31840, OPUNC01G31850, OPUNC01G31870, OPUNC01G31890, OPUNC01G31930, OPUNC01G31940, OPUNC01G31960, OPUNC01G32020, OPUNC01G32040, OPUNC01G32050,
OPUNC01G32060, OPUNC01G32070, OPUNC01G32080, OPUNC01G32170, OPUNC01G32230, OPUNC01G32260, OPUNC01G32270, OPUNC01G32280, OPUNC01G32310, OPUNC01G32330, OPUNC01G32340, OPUNC01G32350, OPUNC01G32370, OPUNC01G32380, OPUNC01G32400, OPUNC01G32440, OPUNC01G32460, OPUNC01G32470, OPUNC01G32490, OPUNC01G32500, OPUNC01G32530, OPUNC01G32540, OPUNC01G32570, OPUNC01G32590, OPUNC01G32680,
OPUNC01G32690, OPUNC01G32720, OPUNC01G32760, OPUNC01G32780, OPUNC01G32790, OPUNC01G32800, OPUNC01G32830, OPUNC01G32900, OPUNC01G32940, OPUNC01G32990, OPUNC01G33060, OPUNC01G33080, OPUNC01G33090, OPUNC01G33110, OPUNC01G33140, OPUNC01G33160, OPUNC01G33210, OPUNC01G33220, OPUNC01G33230, OPUNC01G33280, OPUNC01G33290, OPUNC01G33300, OPUNC01G33310, OPUNC01G33350, OPUNC01G33380,
OPUNC01G33390, OPUNC01G33420, OPUNC01G33440, OPUNC01G33450, OPUNC01G33480, OPUNC01G33530, OPUNC01G33540, OPUNC01G33570, OPUNC01G33620, OPUNC01G33640, OPUNC01G33650, OPUNC01G33660, OPUNC01G33710, OPUNC01G33730, OPUNC01G33760, OPUNC01G33770, OPUNC01G33790, OPUNC01G33820, OPUNC01G33840, OPUNC01G33940, OPUNC01G33980, OPUNC01G33990, OPUNC01G34000, OPUNC01G34040, OPUNC01G34080

Regulon: OPUNC05G23490 targets
